Organism: Mus musculus (translated from human by orthology)

Regulation collected from pathway and interaction resources:
- Mapk9 (Mitogen-activated protein kinase 9) acts on [this gene product] [HPRD, PhosphoPoint, SPIKE; PMID 16169070]
- Ar (Androgen receptor) regulates transcription of [this gene product] [HTRIdb; PMID 20610535]
- Binding partners, no direction known: Pola2 [HPRD, SPIKE; PMID 16169070]; Rint1 [HPRD, SPIKE; PMID 16169070, 17145710]

Target: Xpnpep1
Identifier: Q6P1B1
Protein name: Xaa-Pro aminopeptidase 1